Taurine and hypotaurine metabolism - Salinivibrio proteolyticus
KEGG pathway spro00430
Organism: Salinivibrio proteolyticus (Prokaryotes > Bacteria > other Gammaproteobacteria > Salinivibrio)
Projected from a reference pathway through KEGG orthologs, so not all of it need apply to this organism.
Class: Metabolism > Metabolism of other amino acids

## Phosphate acetyltransferase-acetate kinase pathway, acetyl-CoA => acetate (module M00579, complete in this genome)
Step 1: Acetyl-CoA <=> Acetyl phosphate. Acetyl-CoA + Orthophosphate <=> CoA + Acetyl phosphate (R00230, EC 2.3.1.8). Catalysed by phosphate acetyltransferase: N7E60_14120; phosphate acetyltransferase: pta (N7E60_04385).
Step 2: Acetyl phosphate <=> Acetate. ATP + Acetate <=> ADP + Acetyl phosphate (R00315, EC 2.7.2.1). Catalysed by acetate kinase: N7E60_04390, N7E60_14115, N7E60_16895.

## Further reactions
  L-Glutamate => 2-Oxoglutarate. L-Glutamate + NAD+ + H2O <=> 2-Oxoglutarate + Ammonia + NADH + H+ (R00243, EC 1.4.1.2). Catalysed by glutamate dehydrogenase: N7E60_07175.
  L-Alanine <=> Pyruvate. L-Alanine + NAD+ + H2O <=> Pyruvate + Ammonia + NADH + H+ (R00396, EC 1.4.1.1). Catalysed by alanine dehydrogenase: ald (N7E60_05315).

## Modules complete in this genome
  Phosphate acetyltransferase-acetate kinase pathway, acetyl-CoA => acetate (M00579)
